AA11G00058 targets
Aethionema arabicum, PlantRegMap

Method: promoter motif matches that lie in conserved elements or pass the FunTFBS conservation filter

Targets with a functional binding site (FunTFBS) (34):
AA10G00222, AA10G00439, AA10G00474, AA112G00012, AA128G00001, AA15G00202, AA169G00004, AA16G00026, AA19G00102, AA208G00008, AA26G00039, AA26G00536, AA26G00771, AA26G00783, AA27G00214, AA2G00075, AA30G00235, AA30G00269, AA32G00344, AA32G00792, AA32G01177, AA33G00147, AA39G00050, AA40G00049, AA40G00408,
AA45G00005, AA46G00153, AA53G00292, AA57G00127, AA65G00113, AA6G00213, AA79G00020, AA8G00126, AA96G00068

Targets with a motif in a conserved element (105):
AA102G00063, AA102G00284, AA103G00017, AA10G00104, AA10G00240, AA120G00005, AA12G00011, AA12G00082, AA12G00142, AA13G00030, AA13G00050, AA13G00107, AA13G00131, AA15G00093, AA15G00116, AA15G00118, AA15G00204, AA172G00004, AA19G00214, AA19G00336, AA19G00361, AA19G00411, AA19G00465, AA21G00072, AA21G00214,
AA21G00473, AA23G00029, AA23G00077, AA24G00038, AA25G00068, AA25G00132, AA26G00059, AA26G00234, AA26G00294, AA26G00725, AA29G00154, AA29G00197, AA30G00255, AA30G00299, AA3165G00003, AA31G00017, AA31G00275, AA31G00439, AA31G00617, AA31G00772, AA31G00827, AA32G00029, AA32G00483, AA32G01153, AA32G01217,
AA33G00195, AA33G00236, AA33G00329, AA343G00007, AA361G00005, AA36G00030, AA37G00091, AA37G00092, AA38G00008, AA39G00185, AA39G00346, AA40G00439, AA40G00585, AA40G00606, AA42G00053, AA44G00283, AA44G00326, AA46G00061, AA46G00070, AA4G00246, AA50G00041, AA53G00298, AA53G00457, AA53G00521, AA53G00554,
AA53G00632, AA53G00660, AA53G00871, AA53G00873, AA53G01054, AA55G00037, AA57G00328, AA5G00101, AA5G00224, AA60G00160, AA61G00225, AA61G00249, AA61G00387, AA61G00515, AA61G00645, AA65G00291, AA67G00010, AA72G00017, AA751G00002, AA75G00009, AA7G00105, AA7G00114, AA85G00018, AA87G00097, AA87G00166,
AA8G00296, AA8G00337, AA90G00050, AA93G00267, AA99G00003
